Organism: Ethanoligenens harbinense YUAN-3, genome GCF_000178115.2 (Clostridia); 5 of 7 orthologous groups of one pathway present.

- PncA, Ureidoacrylate amidohydrolase (COG1335; EC 3.5.1.110): ETHHA_RS04785 (WP_013484860.1, 214 aa), ETHHA_RS05145 (WP_013484927.1, 181 aa), ETHHA_RS07570 (WP_013485394.1, 188 aa), ETHHA_RS14460 (WP_013484928.1, 293 aa)
- RidA, Enamine deaminase RidA (COG0251; EC 3.5.99.10): ETHHA_RS03465 (WP_013484625.1, 125 aa)
- NfnB, Malonic semialdehyde reductase (COG0778; EC 1.1.1.298): ETHHA_RS00745 (WP_013484113.1, 173 aa), ETHHA_RS04810 (WP_013484864.1, 211 aa), ETHHA_RS07965 (WP_013485470.1, 168 aa), ETHHA_RS10255 (WP_013485909.1, 285 aa)
- YdfG, 3-hydroxy acid dehydrogenase (COG4221; 1.1.1.298;EC 1.1.1.381): ETHHA_RS01375 (WP_013484234.1, 3906 aa)
- RutF, NADH-flavin reductase (COG1853; EC 1.5.1.42): ETHHA_RS00780 (WP_013484120.1, 168 aa)
Not found in this genome: SsuD (COG2141), UraA (COG2233)

Pathway or system: Pyrimidine degradation.
